EMBL GEMs Derxia lacustris HL 12: Nucleotides
Organism: Derxia lacustris HL 12
3 reactions and 3 genes.
The model file names no subsystems; reactions are grouped by the subsystem or pathway that their identifiers have in BiGG, VMH, KEGG or MetaCyc, so a group may be only a fragment of its pathway.

- CMP + CTP <=> 2 CDP in the cytosol. Adenylate kinase, encoded by WP_085314510.1.
- CTP + DCMP <=> CDP + DCDP in the cytosol. Adenylate kinase, encoded by WP_085314510.1.
- ATP + H+ + Sulfate => Adenosine 5'-phosphosulfate + Diphosphate in the cytosol. Sulfate adenylyltransferase (EC 2.7.7.4), encoded by WP_085314650.1 and WP_085314651.1.

Genes: WP_085314510.1, WP_085314650.1, WP_085314651.1